Organism: Actinorugispora endophytica. Proteins placed by automatic annotation (unreviewed entries).

Sub-pathway: (4-hydroxyphenyl)pyruvate from prephenate (NAD(+) route)
Step 1 of 1: prephenate dehydrogenase (EC 1.3.1.12). Genes: EV190_1041 (A0A4R6V0F2)
  prephenate + NAD(+) = 3-(4-hydroxyphenyl)pyruvate + CO2 + NADH [RHEA:13869]

Pathway: L-tyrosine biosynthesis (amino-acid biosynthesis) in Actinorugispora endophytica.
